Metabolic network bigg_Recon3D of Homo sapiens (Human): one group of reactions.

- Adenosylhomocysteinase (AHCi): S-adenosyl-L-homocysteine + H2O <=> adenosine + L-homocysteine [cytoplasm]. Genes: AHCYL1 or AHCY
- 3-sulfinopyruvate hydrolase (spotaneous reaction) (3SPYRSP): 3-sulfinopyruvate + H2O => H(+) + pyruvate + sulfite [cytoplasm]
- 3-sulfinopyruvate hydrolase (spotaneous reaction), mitochondrial (3SPYRSPm): 3-sulfinopyruvate + H2O => H(+) + pyruvate + sulfite [mitochondrion]

Group: Hydrolases: acting on carbon-sulfur bonds (EC 3.13)
